# Sphingolipid metabolism - Klebsiella pasteurii
KEGG pathway kpas00600
Organism: Klebsiella pasteurii (Prokaryotes > Bacteria > Enterobacteria > Klebsiella)
The steps and any description are KEGG's general ones. This genome's genes are matched to them by orthology.
Class: Metabolism > Lipid metabolism

[Reactions]
  Digalactosylceramide => Galactosylceramide. Digalactosylceramide + H2O <=> Galactosylceramide + D-Galactose (R04019, EC 3.2.1.22). Catalysed by alpha-galactosidase: LUW96_17120; alpha-galactosidase: LUW96_07050.
  Sulfatide => Galactosylceramide. Sulfatide + H2O <=> Galactosylceramide + Sulfate (R04856, EC 3.1.6.1). Catalysed by arylsulfatase: LUW96_24870.
  Lactosylceramide => Glucosylceramide. Lactosylceramide + H2O <=> Glucosylceramide + D-Galactose (R03355, EC 3.2.1.23). Catalysed by beta-galactosidase: LUW96_22130.
  alpha-D-Galactosyl-(1->4)-beta-D-galactosyl-(1->4)-beta-D-glucosyl-(1<->1)-ceramide => Lactosylceramide. alpha-D-Galactosyl-(1->4)-beta-D-galactosyl-(1->4)-beta-D-glucosyl-(1<->1)-ceramide + H2O <=> D-Galactose + Lactosylceramide (R03618, EC 3.2.1.22). Catalysed by alpha-galactosidase: LUW96_17120; alpha-galactosidase: LUW96_07050.
